Organism: Triticum dicoccoides
Source: MapMan bin assignment (PLAZA 5.0)

Regulatory phosphorylation (8):
LOC119348694, LOC119283929, TRIDC1BG062180, LOC119267152, LOC119289796, LOC119274999, TRIDC3BG034820, LOC119268186

Non-photochemical quenching (18):
- LOC119269736 (photosystem II 22 kDa protein 1, chloroplastic-like)
- LOC119277749 (photosystem II 22 kDa protein 1, chloroplastic-like)
- LOC119290635 (protein SUPPRESSOR OF QUENCHING 1, chloroplastic-like)
- LOC119329266 (chloroplast envelope membrane protein-like)
- LOC119354938 (violaxanthin de-epoxidase, chloroplastic-like)
- LOC119356554 (chloroplastic lipocalin-like)
- LOC119364074 (violaxanthin de-epoxidase, chloroplastic-like)
- TRIDC2AG046080
- TRIDC2BG049050
- TRIDC2BG072100
- TRIDC4AG030220
- TRIDC4AG043070
- TRIDC4AG060370
- TRIDC4BG005810
- TRIDC6BG012750
- TRIDC7AG070230
- TRIDC7BG035440
- TRIDC7BG064720

Thylakoid grana stacking (19):
LOC119268265 LOC119269068 LOC119276168 LOC119277063 LOC119299720 LOC119307710 LOC119317761 LOC119317927 LOC119330086 LOC119330366 LOC119337694 LOC119338273 LOC119354416 TRIDC1AG030290 TRIDC1BG035830 TRIDC5AG038650 TRIDC5BG040770 TRIDC6BG052270 TRIDC6BG055060

Factor activities (13):
TRIDC7BG029520, TRIDC7AG056690, TRIDC7BG050290, TRIDC4BG036090, TRIDC4AG014120, TRIDC2AG073360, TRIDC3BG069270, LOC119321897, LOC119329909, LOC119317075, TRIDC7AG057690, LOC119340168, LOC119270136

MapMan bin: Photosynthesis > photophosphorylation > photosystem II > photosynthetic acclimation
Identifier: 1.1.1.5
Parent bin: Photosynthesis > photophosphorylation > photosystem II
Child terms with annotated genes: Photosynthesis > photophosphorylation > photosystem II > photosynthetic acclimation > regulatory phosphorylation (8); Photosynthesis > photophosphorylation > photosystem II > photosynthetic acclimation > non-photochemical quenching (NPQ) (18); Photosynthesis > photophosphorylation > photosystem II > photosynthetic acclimation > thylakoid grana stacking (19); Photosynthesis > photophosphorylation > photosystem II > photosynthetic acclimation > acclimation factor activities (13)
